Urea cycle in Labeo rohita

Class: Nitrogen metabolism. Proteins placed by automatic annotation (unreviewed entries).

Sub-pathway: (N(omega)-L-arginino)succinate from L-aspartate and L-citrulline
Step 1 of 1: argininosuccinate synthase (EC 6.3.4.5). Genes: ROHU_022663 (A0A498MVZ3)
  L-citrulline + L-aspartate + ATP = 2-(N(omega)-L-arginino)succinate + AMP + diphosphate + H(+) [RHEA:10932]

Sub-pathway: L-ornithine and urea from L-arginine
Step 1 of 1: arginase (EC 3.5.3.1). Genes: ROHU_030666 (A0A498LU04), ROHU_005263 (A0A498N9B6)
  L-arginine + H2O = urea + L-ornithine [RHEA:20569]
